Pathway: Glutathione metabolism - Kineobactrum salinum
KEGG pathway kim00480
Organism: Kineobactrum salinum (Prokaryotes > Bacteria > other Gammaproteobacteria > Kineobactrum)
Genes are placed on KEGG's reference pathway by orthology. The organism may not use every step.
Class: Metabolism > Metabolism of other amino acids

[Glutathione biosynthesis, glutamate => glutathione (module M00118, complete in this genome)]
Step 1: L-Glutamate => gamma-L-Glutamyl-L-cysteine. ATP + L-Glutamate + L-Cysteine <=> ADP + Orthophosphate + gamma-L-Glutamyl-L-cysteine (R00894, EC 6.3.2.2). Catalysed by glutamate---cysteine ligase: G3T16_07340.
Step 2: gamma-L-Glutamyl-L-cysteine => Glutathione. ATP + gamma-L-Glutamyl-L-cysteine + Glycine <=> ADP + Orthophosphate + Glutathione (R00497, EC 6.3.2.3). Catalysed by glutathione synthase: gshB (G3T16_09020).

[Further reactions]
5-Oxoproline => L-Glutamate. ATP + 5-Oxoproline + 2 H2O <=> ADP + Orthophosphate + L-Glutamate (R00251, EC 3.5.2.9). Catalysed by 5-oxoprolinase (ATP-hydrolysing) subunit A: G3T16_16425.
NADPH + Glutathione disulfide => NADP+ + Glutathione. 2 Glutathione + NADP+ <=> Glutathione disulfide + NADPH + H+ (R00115, EC 1.8.1.7). Catalysed by glutathione reductase (NADPH): gor (G3T16_08435).
Glutathione => Glutathione disulfide. Hydrogen peroxide + 2 Glutathione <=> Glutathione disulfide + 2 H2O (R00274, EC 1.11.1.9). Catalysed by glutathione peroxidase: G3T16_06980.
Glutathione => Cys-Gly + L-Glutamate. Glutathione + H2O <=> Cys-Gly + L-Glutamate (R00494, EC 3.4.19.13). Catalysed by gamma-glutamyltranspeptidase / glutathione hydrolase: G3T16_06180, ggt (G3T16_12065), G3T16_12715, G3T16_17925, G3T16_17930, G3T16_18055, G3T16_18060.
Cys-Gly => Glycine + L-Cysteine. Cys-Gly + H2O <=> L-Cysteine + Glycine (R00899, EC 3.4.11.1). Catalysed by leucyl aminopeptidase: G3T16_16550.
Glutathione + L-Amino acid => (5-L-Glutamyl)-L-amino acid + Cys-Gly. Glutathione + L-Amino acid <=> Cys-Gly + (5-L-Glutamyl)-L-amino acid (R01262, EC 2.3.2.2). Catalysed by gamma-glutamyltranspeptidase / glutathione hydrolase: G3T16_06180, ggt, G3T16_12715, G3T16_17925, G3T16_17930, G3T16_18055, G3T16_18060.
RX + Glutathione => R-S-Glutathione. RX + Glutathione <=> Halide + R-S-Glutathione (R03522, EC 2.5.1.18). Catalysed by glutathione S-transferase: G3T16_05720, G3T16_09620, G3T16_12345, G3T16_14905, G3T16_16250.
R-S-Glutathione => R-S-Cysteinylglycine + L-Glutamate. R-S-Glutathione + H2O <=> R-S-Cysteinylglycine + L-Glutamate (R03916, EC 2.3.2.2). Catalysed by gamma-glutamyltranspeptidase / glutathione hydrolase: G3T16_06180, ggt, G3T16_12715, G3T16_17925, G3T16_17930, G3T16_18055, G3T16_18060.
R-S-Cysteinylglycine => S-Substituted L-cysteine + Glycine. R-S-Cysteinylglycine + H2O <=> S-Substituted L-cysteine + Glycine (R04951, EC 3.4.11.1). Catalysed by leucyl aminopeptidase: G3T16_16550.
Glutathione => Glutathione disulfide. 2 Glutathione + ROOH <=> Glutathione disulfide + H2O + ROH (R12578, EC 1.11.1.27). Catalysed by glutaredoxin/glutathione-dependent peroxiredoxin: G3T16_07265.
NADP+ => NADPH. Isocitrate + NADP+ <=> 2-Oxoglutarate + CO2 + NADPH + H+ (R00267, EC 1.1.1.42). Catalysed by isocitrate dehydrogenase: icd (G3T16_00145).
NADP+ => NADPH. 6-Phospho-D-gluconate + NADP+ <=> D-Ribulose 5-phosphate + CO2 + NADPH + H+ (R01528, EC 1.1.1.44). Catalysed by 6-phosphogluconate dehydrogenase: gnd (G3T16_20430).
NADP+ => NADPH. beta-D-Glucose 6-phosphate + NADP+ <=> D-Glucono-1,5-lactone 6-phosphate + NADPH + H+ (R02736, EC 1.1.1.363, 1.1.1.49). Catalysed by glucose-6-phosphate 1-dehydrogenase: zwf (G3T16_08390).

[Modules complete in this genome]
Glutathione biosynthesis, glutamate => glutathione (M00118)
